131111.13 (emmamglass/Bacterial_Pathogens_GENRE_Database): Phenylalanine, tyrosine and tryptophan biosynthesis
Organism: Schaalia turicensis
15 reactions and 21 genes.
The model file names no subsystems; reactions are grouped by the subsystem or pathway that their identifiers have in BiGG, VMH, KEGG or MetaCyc, so a group may be only a fragment of its pathway.
Gene identifiers with a prefix, such as psub:Pelsub_P0887, appear to be sequence matches in KEGG and can belong to other species.

reaction | equation | compartment | EC | gene rule | PMID
rxn27110_c: Shikimate 5-Dehydrogenase | Shikimate + NADP ⇌ 3-Dehydroshikimate + NADPH + H+ | cytosol | 1.1.1.25, 1.1.1.282 | psub:Pelsub_P0887 or ptp:RCA23_c30470 or soo:FBF35_05660 | -
rxn30580_c: 3-DEHYDROQUINATE-DEHYDRATASE-RXN | 5-Dehydroquinate ⇌ H2O + 3-Dehydroshikimate | cytosol | 4.2.1.10 | soo:FBF35_03605 | -
rxn38274_c: ANPRT | Anthranilate + PRPP → N-5-phosphoribosyl-anthranilate + PPi + H+ | cytosol | 2.4.2.18 | daa:AKL17_1428 or soo:FBF35_04570 | -
rxn19253_c: L-Arogenate hydro-lyase (decarboxylating) | Pretyrosine + H+ → H2O + CO2 + L-Phenylalanine | cytosol | 4.2.1.51, 4.2.1.91 | apm:HIMB5_00007260 or soo:FBF35_10105 or cun:Cul210932_2191 or mhad:B586_04145 | -
rxn38710_c: ATP:shikimate 3-phosphotransferase | ATP + Shikimate ⇌ ADP + H+ + 3-phosphoshikimate | cytosol | 2.7.1.71 | soo:FBF35_05195 or tbw:NCTC13354_00132 | -
rxn33166_c: 3-Phosphoshikimate 1-Carboxyvinyltransferase | 3-phosphoshikimate + Phosphoenolpyruvate → Phosphate + 5-O--1-Carboxyvinyl-3-phosphoshikimate | cytosol | 2.5.1.19 | soo:FBF35_03240 | -
rxn32460_c: Chorismate Synthase | 5-O--1-Carboxyvinyl-3-phosphoshikimate → Phosphate + Chorismate | cytosol | 4.2.3.5 | soo:FBF35_05180 or brv:CFK39_00005 | -
rxn33299_c: Chorismate Mutase | Chorismate → Prephenate | cytosol | 5.4.99.5 | soo:FBF35_03890 | -
rxn33346_c: Prephenate Dehydratase | H+ + Prephenate → H2O + CO2 + Phenylpyruvate | cytosol | 4.2.1.51, 4.2.1.91 | apm:HIMB5_00007260 or soo:FBF35_10105 or cun:Cul210932_2191 or mhad:B586_04145 | -
rxn33078_c: Prephenate Dehydrogenase | NAD + Prephenate → NADH + CO2 + p-hydroxyphenylpyruvate | cytosol | 1.3.1.12 | soo:FBF35_05435 | -
rxn38069_c: Dahpsyn-Rxn.N | H2O + Phosphoenolpyruvate + D-Erythrose4-phosphate → DAHP + Phosphate | cytosol | 2.5.1.54, 4.1.2.15 | soo:FBF35_04590 | -
rxn32559_c: 3-Dehydroquinate-Synthase-Rxn.D | DAHP → Phosphate + 5-Dehydroquinate | cytosol | 4.2.3.4 | tbw:NCTC13354_00132 | -
rxn33706_c: 1-(2-Carboxyphenylamino)-1-deoxy-D-ribulose-5-phosphate | 1-(2-carboxyphenylamino)-1-deoxyribulose 5-phosphate + H+ → H2O + CO2 + Indoleglycerol phosphate | cytosol | 4.1.1.48 | soo:FBF35_05645 | -
rxn33281_c: (1S,2R)-1-C-(Indol-3-Yl)Glycerol 3-Phosphate D-Glyceraldehyde-3-Phosphate-Lyase | Indoleglycerol phosphate ⇌ Glyceraldehyde3-phosphate + indol | cytosol | 4.1.2.8, 4.2.1.20 | soo:FBF35_05635 or soo:FBF35_05640 | -
rxn30979_c: L-Serine hydro-lyase (adding indoleglycerol-phosphate) | L-Serine + indol → L-Tryptophan + H2O | cytosol | 4.2.1.122, 4.2.1.20 | soo:FBF35_05635 or soo:FBF35_05640 | -

Genes: soo:FBF35_03240, soo:FBF35_05635, soo:FBF35_05640, psub:Pelsub_P0887, ptp:RCA23_c30470, soo:FBF35_05660, daa:AKL17_1428, soo:FBF35_04570, soo:FBF35_05180, brv:CFK39_00005, soo:FBF35_03890, soo:FBF35_03605, apm:HIMB5_00007260, soo:FBF35_10105, cun:Cul210932_2191, mhad:B586_04145, soo:FBF35_05435, soo:FBF35_05195, tbw:NCTC13354_00132, soo:FBF35_04590, soo:FBF35_05645